Organism: Camelimonas lactis. Proteins placed by automatic annotation (unreviewed entries).

Member: 6-carboxytetrahydropterin synthase (EC 4.1.2.50). Genes: EV666_105124 (A0A4R2GTD5)
  7,8-dihydroneopterin 3'-triphosphate + H2O = 6-carboxy-5,6,7,8-tetrahydropterin + triphosphate + acetaldehyde + 2 H(+) [RHEA:27966]
Member: 7-carboxy-7-deazaguanine synthase (EC 4.3.99.3). Genes: queE (EV666_105125, A0A4R2GWK9)
  6-carboxy-5,6,7,8-tetrahydropterin + H(+) = 7-carboxy-7-carbaguanine + NH4(+) [RHEA:27974]
Member: 7-cyano-7-deazaguanine synthase (EC 6.3.4.20). Genes: queC (EV666_10625, A0A4R2GVN8)
  7-carboxy-7-carbaguanine + NH4(+) + 2 ATP = 7-cyano-7-carbaguanine + 2 AMP + 2 diphosphate + 2 H(+) [RHEA:27982]

Pathway: 7-cyano-7-deazaguanine biosynthesis (purine metabolism) in Camelimonas lactis.
